NAD(+) biosynthesis in Xenorhabdus thuongxuanensis

Class: Cofactor biosynthesis. Proteins placed by automatic annotation (unreviewed entries).

Sub-pathway: nicotinate D-ribonucleotide from nicotinate
Step 1 of 1: nicotinate phosphoribosyltransferase (EC 6.3.4.21). Genes: pncB (Xentx_00047, A0A1Q5U910)
  5-phospho-alpha-D-ribose 1-diphosphate + nicotinate + ATP + H2O = nicotinate beta-D-ribonucleotide + ADP + phosphate + diphosphate [RHEA:36163]

Sub-pathway: deamido-NAD(+) from nicotinate D-ribonucleotide
Step 1 of 1: nicotinate-nucleotide adenylyltransferase (EC 2.7.7.18). Genes: nadD (Xentx_00276, A0A1Q5U9N4)
  nicotinate beta-D-ribonucleotide + ATP + H(+) = deamido-NAD(+) + diphosphate [RHEA:22860]

Sub-pathway: NAD(+) from deamido-NAD(+) (L-Gln route)
Step 1 of 1: NAD(+) synthase (glutamine-hydrolyzing) (EC 6.3.5.1). Genes: nadE (Xentx_01662, A0A1Q5U3K8)
  deamido-NAD(+) + L-glutamine + ATP + H2O = L-glutamate + AMP + diphosphate + NAD(+) + H(+) [RHEA:24384]
